L-cysteine biosynthesis in Fasciola gigantica

Class: Amino-acid biosynthesis. Proteins placed by automatic annotation (unreviewed entries).

Other members. Genes: FGIG_04323 (A0A504Z2E3)
